# Pentose and glucuronate interconversions - Aerococcus mictus
KEGG pathway amit00040
Organism: Aerococcus mictus (Prokaryotes > Bacteria > Bacilli > Aerococcus)
Derived from the reference map by orthology, which does not show that the pathway is active here.
Class: Metabolism > Carbohydrate metabolism

[Reactions]
- beta-D-Glucuronoside => D-Glucuronate. H2O + beta-D-Glucuronoside <=> D-Glucuronate + Alcohol (R01478, EC 3.2.1.31). Catalysed by beta-glucuronidase: uidA (DBT49_0001350).
- D-Glucose 1-phosphate => UDP-glucose. UTP + D-Glucose 1-phosphate <=> Diphosphate + UDP-glucose (R00289, EC 2.7.7.9). Catalysed by UTP--glucose-1-phosphate uridylyltransferase: DBT49_0007025, galU (DBT49_0008570).
- D-Ribulose 5-phosphate <=> D-Xylulose 5-phosphate (R01529, EC 5.1.3.1). Catalysed by ribulose-phosphate 3-epimerase: rpe (DBT49_0002745), DBT49_0008900.
- L-Ribulose 5-phosphate <=> L-Xylulose 5-phosphate (R03244, EC 5.1.3.22). Catalysed by L-ribulose-5-phosphate 3-epimerase: DBT49_0008835.

[Compounds on the reference map, across all species]
Pyruvate; 2-Oxoglutarate; UDP-glucose; D-Glucose 1-phosphate; Glycerone phosphate; Glycerol; UDP-glucuronate; D-Xylose; D-Glucuronate; D-Ribulose 5-phosphate; 2-Dehydro-3-deoxy-D-gluconate; D-Arabinose; D-Xylulose 5-phosphate; L-Arabinose; Glycolaldehyde; D-Ribulose; D-Xylulose; L-Xylulose; D-Galacturonate; Xylitol; 2,5-Dioxopentanoate; Pectate; Ribitol; D-Lyxose; D-Xylonate; L-Ribulose; D-Mannonate; L-Arabitol; D-Tagaturonate; 3-Dehydro-L-gulonate; Pectin; CDP-ribitol; L-Gulonate; D-Altronate; D-Fructuronate; D-Ribitol 5-phosphate; L-Ribulose 5-phosphate; L-Lyxose; D-Arabitol; D-Xylonolactone; Digalacturonate; L-Glyceraldehyde; D-Xylono-1,4-lactone; beta-D-Glucuronoside; L-Xylulose 5-phosphate; 2-Dehydro-3-deoxy-D-xylonate; 5-Dehydro-4-deoxy-D-glucuronate; (4S)-4,6-Dihydroxy-2,5-dioxohexanoate; (4R,5S)-4,5,6-Trihydroxy-2,3-dioxohexanoate; D-Glucuronate 1-phosphate; L-Xylonate; L-Lyxonate; 4-(4-Deoxy-alpha-D-gluc-4-enuronosyl)-D-galacturonate; L-Xylulose 1-phosphate; 3-Dehydro-L-gulonate 6-phosphate; L-Galactonate; 2-Dehydro-3-deoxy-L-galactonate; D-Ribulose 1-phosphate; 4-Deoxy-L-threo-hex-4-enopyranuronate

[Related pathways]
- Glycolysis / Gluconeogenesis; Citrate cycle (TCA cycle); Pentose phosphate pathway; Galactose metabolism; Ascorbate and aldarate metabolism; Amino sugar and nucleotide sugar metabolism; Glycerolipid metabolism; Inositol phosphate metabolism; Riboflavin metabolism
